Organism: Flavobacterium pectinovorum. Proteins placed by automatic annotation (unreviewed entries).

Other members. Genes: EAH81_03620 (A0A502F3H1), EAH81_03600 (A0A502F6B7)

Pathway: L-arabinan degradation (glycan metabolism) in Flavobacterium pectinovorum.
